Lipoprotein biosynthesis (signal peptide cleavage) in Mesorhizobium waimense

Class: Protein modification. Proteins placed by automatic annotation (unreviewed entries).

Other members. Genes: lspA (D3227_10040, A0A3A5KUX4)
